Pathway: Nicotinate and nicotinamide metabolism - Lawsonibacter asaccharolyticus
KEGG pathway lasa00760
Organism: Lawsonibacter asaccharolyticus (Prokaryotes > Bacteria > Clostridia > Lawsonibacter)
Genes are placed on KEGG's reference pathway by orthology. The organism may not use every step.
Class: Metabolism > Metabolism of cofactors and vitamins

Reactions:
  Deamino-NAD+ => NAD+. ATP + Deamino-NAD+ + L-Glutamine + H2O <=> AMP + Diphosphate + NAD+ + L-Glutamate (R00257, EC 6.3.5.1). Catalysed by NAD+ synthase (glutamine-hydrolysing): L9O85_13975.
  (2R,3S)-2,3-Dimethylmalate <=> Propanoate + Pyruvate (R01355, EC 4.1.3.32). Catalysed by 2,3-dimethylmalate lyase: L9O85_02780, L9O85_04450.
  Nicotinate D-ribonucleotide <=> Nicotinate. Nicotinate D-ribonucleotide + Diphosphate + ADP + Orthophosphate <=> Nicotinate + 5-Phospho-alpha-D-ribose 1-diphosphate + ATP + H2O + H+ (R01724, EC 6.3.4.21). Catalysed by nicotinate phosphoribosyltransferase: L9O85_14810.
  Nicotinate D-ribonucleotide => Nicotinate D-ribonucleoside. Nicotinate D-ribonucleotide + H2O <=> Nicotinate D-ribonucleoside + Orthophosphate (R03346, EC 3.1.3.5). Catalysed by 5'-nucleotidase / UDP-sugar diphosphatase: L9O85_00110.
  Nicotinate D-ribonucleoside <=> Nicotinate. Nicotinate D-ribonucleoside + Orthophosphate <=> Nicotinate + alpha-D-Ribose 1-phosphate + H+ (R02295, EC 2.4.2.1). Catalysed by purine-nucleoside phosphorylase: L9O85_13560.
  Deamino-NAD+ => Nicotinate D-ribonucleotide. Deamino-NAD+ + H2O <=> AMP + Nicotinate D-ribonucleotide (R03004, EC 3.6.1.9). Catalysed by nucleoside triphosphate diphosphatase: mazG (L9O85_13540).
  NAD+ => Nicotinamide D-ribonucleotide. NAD+ + H2O <=> AMP + Nicotinamide D-ribonucleotide (R00103, EC 3.6.1.9). Catalysed by nucleoside triphosphate diphosphatase: mazG.
  NAD+ => NADP+. ATP + NAD+ <=> ADP + NADP+ (R00104, EC 2.7.1.23). Catalysed by NAD+ kinase: L9O85_06290.
  NAD+ => Nicotinamide. NAD+ + Histone N6-acetyl-L-lysine + H2O <=> Nicotinamide + Histone-L-lysine + O-Acetyl-ADP-ribose + H+ (R10633, EC 2.3.1.286). Catalysed by NAD-dependent protein deacetylase/lipoamidase: L9O85_12585.
  NAD+ => Nicotinamide. NAD+ + Protein N6-acetyl-L-lysine + H2O <=> Nicotinamide + Protein lysine + O-Acetyl-ADP-ribose + H+ (R10634, EC 2.3.1.286). Catalysed by NAD-dependent protein deacetylase/lipoamidase: L9O85_12585.
  Nicotinamide D-ribonucleotide => Nicotinamide-beta-riboside. Nicotinamide D-ribonucleotide + H2O <=> Nicotinamide-beta-riboside + Orthophosphate (R02323, EC 3.1.3.5). Catalysed by 5'-nucleotidase / UDP-sugar diphosphatase: L9O85_00110.
  Nicotinamide-beta-riboside <=> Nicotinamide. Nicotinamide-beta-riboside + Orthophosphate <=> Nicotinamide + alpha-D-Ribose 1-phosphate (R02294, EC 2.4.2.1). Catalysed by purine-nucleoside phosphorylase: L9O85_13560.
